Pathway: ABC transporters - Corynebacterium genitalium
KEGG pathway cgp02010
Organism: Corynebacterium genitalium (Prokaryotes > Bacteria > Actinomycetota > Corynebacterium)
Derived from the reference map by orthology, which does not show that the pathway is active here.
Class: Environmental Information Processing > Membrane transport

## Interactions and regulation (reference wiring, genes placed by orthology)
* Orthophosphate is linked to the complex of pstB + pstA + pstC + pstS/KBP53_10385 [pstS] (relation type not given).
* Lipopolysaccharide is linked to the complex of KBP53_00535 [wzt] + KBP53_00540 [wzm] (relation type not given).
* Hemine is linked to the complex of KBP53_02370 [hrtA] + KBP53_02365 [hrtB] (relation type not given).
* Fe3+ is linked to the complex of KBP53_02180 [afuC]/KBP53_06945 [afuC]/KBP53_09325 [afuC] + KBP53_02190 [afuB]/KBP53_06940 [afuB]/KBP53_09330 [afuB] + KBP53_02185 [afuA]/KBP53_06950 [afuA]/KBP53_09335 [afuA] (relation type not given).
* L-Glutamate is linked to KBP53_07005 [gluB] (relation type not given).
* Maltose/Maltodextrin is linked to ugpC (relation type not given).
* Betaine/Choline/L-Proline is linked to the complex of KBP53_00610 [proV] + KBP53_00605 [proW] + KBP53_00600 [proX] (relation type not given).
* Betaine/Choline/L-Proline is linked to the complex of KBP53_04000 [opuA] + KBP53_03990 [opuBD]/KBP53_03995 [opuBD] + KBP53_03985 [opuC] (relation type not given).
* Galactose oligosaccharide/Cyclomaltodextrin/Maltodextrin is linked to ugpC (relation type not given).
* Melibiose/Raffinose/Isomaltotriose is linked to ugpC (relation type not given).
* Mannitol/D-Sorbitol is linked to ugpC (relation type not given).
* D-Methionine is linked to the complex of KBP53_02130 [metN] + KBP53_00200 [metI]/KBP53_02125 [metI] + KBP53_00210 [metQ]/KBP53_02135 [metQ] (relation type not given).
* Sucrose/Maltose/alpha,alpha-Trehalose is linked to ugpC (relation type not given).
* alpha,alpha-Trehalose/Maltose is linked to the complex of KBP53_02385 [thuG] + KBP53_02390 [thuF] + KBP53_02395 [thuE] (relation type not given).
* Cellobiose is linked to ugpC (relation type not given).
* alpha-1,5-L-Arabinobiose/alpha-1,5-L-Arabinotriose/alpha-1,5-L-Arabinotetraose is linked to ugpC (relation type not given).
* Chitobiose is linked to ugpC (relation type not given).
* Coelichelin/Fe-enterobactin is linked to the complex of KBP53_01745 [fagD] + KBP53_01760 [fepC] (relation type not given).
* D-Glucose/D-Mannose is linked to ugpC (relation type not given).
* Biotin is linked to the complex of KBP53_07040 [bioN] + KBP53_07035 [bioM] + KBP53_07030 [bioY] (relation type not given).
* Biotin is linked to KBP53_07030 [bioY] (relation type not given).

## Genes
* KBP53_02185: ABC transporter substrate-binding protein [K02012]
* KBP53_06950: ABC transporter substrate-binding protein [K02012]
* KBP53_09335: ABC transporter substrate-binding protein [K02012]
* KBP53_02190: iron ABC transporter permease [K02011]
* KBP53_06940: iron ABC transporter permease [K02011]
* KBP53_09330: iron ABC transporter permease [K02011]
* KBP53_02180: ABC transporter ATP-binding protein [K02010; EC 7.2.2.7]
* KBP53_06945: ABC transporter ATP-binding protein [K02010; EC 7.2.2.7]
* KBP53_09325: ABC transporter ATP-binding protein [K02010; EC 7.2.2.7]
* KBP53_00600: glycine betaine ABC transporter substrate-binding protein [K02002]
* KBP53_00605: proline/glycine betaine ABC transporter permease [K02001]
* KBP53_00610: glycine betaine/L-proline ABC transporter ATP-binding protein [K02000; EC 7.6.2.9]
* KBP53_03985: ABC transporter substrate-binding protein [K05845]
* KBP53_03990: ABC transporter permease [K05846]
* KBP53_03995: ABC transporter permease subunit [K05846]
* KBP53_04000: ATP-binding cassette domain-containing protein [K05847; EC 7.6.2.9]
* ugpC (KBP53_06590): (GenBank) sn-glycerol-3-phosphate ABC transporter ATP-binding protein UgpC [K10112; EC 7.5.2.-]
* KBP53_02395: ABC transporter substrate-binding protein [K10236]
* KBP53_02390: sugar ABC transporter permease [K10237]
* KBP53_02385: carbohydrate ABC transporter permease [K10238]
* pstS (KBP53_09540): (GenBank) phosphate ABC transporter substrate-binding protein PstS [K02040]
* KBP53_10385: substrate-binding domain-containing protein [K02040]
* pstC (KBP53_09535): (GenBank) phosphate ABC transporter permease subunit PstC [K02037]
* pstA (KBP53_09530): (GenBank) phosphate ABC transporter permease PstA [K02038]
* pstB (KBP53_09525): (GenBank) phosphate ABC transporter ATP-binding protein PstB [K02036; EC 7.3.2.1]
* KBP53_07005: glutamate ABC transporter substrate-binding protein [K10005]
* KBP53_00210: MetQ/NlpA family ABC transporter substrate-binding protein [K02073]
* KBP53_02135: MetQ/NlpA family ABC transporter substrate-binding protein [K02073]
* KBP53_00200: ABC transporter permease [K02072]
* KBP53_02125: ABC transporter permease [K02072]
* KBP53_02130: methionine ABC transporter ATP-binding protein [K02071]
* KBP53_01745: ABC transporter substrate-binding protein [K25286]
* KBP53_01760: ABC transporter ATP-binding protein [K23188; EC 7.2.2.17, 7.2.2.-]
* KBP53_07030: biotin transporter BioY [K03523]
* KBP53_07040: energy-coupling factor transporter transmembrane protein EcfT [K16783]
* KBP53_07035: energy-coupling factor ABC transporter ATP-binding protein [K16784; EC 7.6.2.-]
* KBP53_00540: ABC transporter permease [K09690]
* KBP53_00535: ABC transporter ATP-binding protein [K09691; EC 7.5.2.14]
* KBP53_02365: ABC transporter permease [K09813]
* KBP53_02370: ABC transporter ATP-binding protein [K09814; EC 7.6.2.-]
* KBP53_04985: ABC transporter permease [K20460]
* KBP53_04980: ABC transporter permease [K20461]
* KBP53_04990: ABC transporter ATP-binding protein [K20459]
* KBP53_01440: hypothetical protein [K20491]
* KBP53_01435: ATP-binding cassette domain-containing protein [K20490]
* ftsX (KBP53_03180): (GenBank) permease-like cell division protein FtsX [K09811]
* ftsE (KBP53_03175): (GenBank) cell division ATP-binding protein FtsE [K09812]
* KBP53_10365: ABC transporter ATP-binding protein/permease [K18887]
* KBP53_10370: ABC transporter ATP-binding protein/permease [K18888]
* KBP53_07730: ATP-binding cassette domain-containing protein [K18230]
